MapMan bin: Protein biosynthesis > ribosome biogenesis > small ribosomal subunit (SSU) > SSU processome > pre-40S ribosomal subunit nuclear assembly > assembly factor (UTP7)
Species: Lotus japonicus
Database: MapMan bin assignment (MapMan store resource 543)
Identifier: 17.1.3.2.1.10
Parent bin: Protein biosynthesis > ribosome biogenesis > small ribosomal subunit (SSU) > SSU processome > pre-40S ribosomal subunit nuclear assembly

Genes assigned to this bin (1):
- lotjagi5g1v0264600
